# Vesicle trafficking > exocytic trafficking > Exocyst complex > component EXO84

Organism: Tripterygium wilfordii
Source: MapMan bin assignment (PLAZA 5.0)

Genes assigned to this bin (5):
TWI12G0046 TWI12G1085 TWI18G0399 TWI36G0050 TWI63G0037

Identifier: 22.5.1.8
Parent bin: Vesicle trafficking > exocytic trafficking > Exocyst complex
